Organism: Oryzicola mucosus. Proteins placed by automatic annotation (unreviewed entries).

Sub-pathway: menaquinol from 1,4-dihydroxy-2-naphthoate
Step 2 of 2: demethylmenaquinone methyltransferase (EC 2.1.1.163); 2-methoxy-6-polyprenyl-1,4-benzoquinol methylase (EC 2.1.1.201). Genes: ubiE (ICI42_09350, A0A8J6PIN9)
  a 2-demethylmenaquinol + S-adenosyl-L-methionine = a menaquinol + S-adenosyl-L-homocysteine + H(+) [RHEA:42640]
  a 2-methoxy-6-(all-trans-polyprenyl)benzene-1,4-diol + S-adenosyl-L-methionine = a 5-methoxy-2-methyl-3-(all-trans-polyprenyl)benzene-1,4-diol + S-adenosyl-L-homocysteine + H(+) [RHEA:28286]

Pathway: menaquinone biosynthesis (quinol/quinone metabolism) in Oryzicola mucosus.
